Ubiquitin-like modifier-activating enzyme 1 with ATP (Ubiquitin-like modifier-activating enzyme 1, UBA1, UniProt A3KMV5)

Organism: Bos taurus
Cofactors: Adenosine triphosphate
EC: 6.2.1.45

Reactions it takes part in:
Ubiquitin-like modifier-activating enzyme 1 with ATP => Adenosine monophosphate

Regulation:
Ubiquitin-like modifier-activating enzyme 1 with ATP activates (+) Ubiquitin Complex

Function:
Catalyzes the first step in ubiquitin conjugation to mark cellular proteins for degradation through the ubiquitin-proteasome system. Activates ubiquitin by first adenylating its C-terminal glycine residue with ATP, and thereafter linking this residue to the side chain of a cysteine residue in E1, yielding a ubiquitin-E1 thioester and free AMP. Essential for the formation of radiation-induced foci, timely DNA repair and for response to replication stress. Promotes the recruitment of TP53BP1 and BRCA1 at DNA damage sites.